A KEGG organism pathway
Organism: Bradyrhizobium xenonodulans (Prokaryotes > Bacteria > Alphaproteobacteria > Bradyrhizobium)
Derived from the reference map by orthology, which does not show that the pathway is active here.
Only part of this genome's gene assignments is listed here.

## Reactions
(2R)-3-Sulfolactate <=> 3-Sulfopyruvate. (2R)-3-Sulfolactate + NAD+ <=> 3-Sulfopyruvate + NADH + H+ (R07136, EC 1.1.1.37). Catalysed by malate dehydrogenase: mdh (I3J27_01940).

## Other genes on the map
I3J27_13490: alpha-glucosidase [K15922; EC 3.2.1.199]

Name of this pathway: Sulfoquinovose metabolism - Bradyrhizobium xenonodulans
KEGG pathway bxn00566
